Phosphatidylinositol phosphate biosynthesis in Aeromicrobium chenweiae

Class: Phospholipid metabolism. Proteins placed by automatic annotation (unreviewed entries).

Member. Genes: C3E78_10410 (A0A2S0WMP0)
  a CDP-1,2-diacyl-sn-glycerol + 1D-myo-inositol 3-phosphate = a 1,2-diacyl-sn-glycero-3-phospho-(1D-myo-inositol-3-phosphate) + CMP + H(+) [RHEA:60504]
  1,2-di-(9Z-octadecenoyl)-sn-glycero-3-cytidine-5'-diphosphate + 1D-myo-inositol 3-phosphate = 1,2-di-(9Z-octadecenoyl)-sn-glycero-3-phospho-(1D-myo-inositol-3-phosphate) + CMP + H(+) [RHEA:61216]
